ABC transporters - Novilysobacter ciconiae
KEGG pathway lcic02010
Organism: Novilysobacter ciconiae (Prokaryotes > Bacteria > other Gammaproteobacteria > Novilysobacter)
Derived from the reference map by orthology, which does not show that the pathway is active here.
Only part of this genome's gene assignments is listed here.
Class: Environmental Information Processing > Membrane transport

[Interactions and regulation (reference wiring, genes placed by orthology)]
* Orthophosphate is linked to the complex of pstB + pstA + pstC + pstS (relation type not given).
* Lipopolysaccharide is linked to INQ41_11125 [wzt] (relation type not given).
* Sodium cation is linked to INQ41_13125 [natA] (relation type not given).
* Fe3+ is linked to the complex of INQ41_07565 [afuC] + INQ41_07560 [afuB] (relation type not given).
* Lipopolysaccharide is linked to the complex of lptB + lptG + lptF (relation type not given).
* Heme is linked to the complex of ccmA + ccmB (relation type not given).
* Betaine/Choline/L-Proline is linked to INQ41_00145 [opuA] (relation type not given).

[Genes]
* INQ41_07565: ABC transporter ATP-binding protein [K02010; EC 7.2.2.7]
* INQ41_07560: iron ABC transporter permease [K02011]
* pstB (INQ41_09140): phosphate ABC transporter ATP-binding protein PstB [K02036; EC 7.3.2.1]
* pstC (INQ41_09130): phosphate transport system permease protein [K02037]
* pstA (INQ41_09135): phosphate transport system permease protein [K02038]
* pstS (INQ41_09125): phosphate transport system substrate-binding protein [K02040]
* ccmA (INQ41_06270): heme ABC exporter ATP-binding protein CcmA [K02193; EC 7.6.2.5]
* ccmB (INQ41_06265): heme exporter protein B [K02194]
* ccmD (INQ41_06255): heme exporter protein D [K02196]
* INQ41_00145: ATP-binding cassette domain-containing protein [K05847; EC 7.6.2.9]
* lptB (INQ41_04205): LPS export ABC transporter ATP-binding protein [K06861; EC 7.5.2.5]
* lptF (INQ41_02115): lipopolysaccharide export system permease protein [K07091]
* INQ41_11125: ABC transporter ATP-binding protein [K09691; EC 7.5.2.14]
* INQ41_13125: ATP-binding cassette domain-containing protein [K09697; EC 7.2.2.4]
* INQ41_00960: ABC transporter permease [K09811]
* ftsE (INQ41_00955): cell division transport system ATP-binding protein [K09812]
* msbA (INQ41_08280): lipid A export permease/ATP-binding protein MsbA [K11085; EC 7.5.2.6]
* lptG (INQ41_02110): lipopolysaccharide export system permease protein [K11720]
* INQ41_05890: Cu-processing system permease protein [K19341]
* INQ41_12665: lantibiotic transport system ATP-binding protein [K20459]
* INQ41_12670: lantibiotic transport system permease protein [K20461]
